Organism: Roseitalea porphyridii MA7-20, genome GCF_004331955.1 (Alphaproteobacteria); 9 of 12 orthologous groups of one pathway present.

- AtpA, FoF1-type ATP synthase, alpha subunit (COG0056; EC 7.1.2.2): E0E05_RS16410 (WP_280176646.1, 514 aa), E0E05_RS16550 (WP_131617689.1, 509 aa)
  ATP + H2O + 4 H(+)(in) = ADP + phosphate + 5 H(+)(out)
- AtpD, FoF1-type ATP synthase, beta subunit (COG0055; EC 7.1.2.2): E0E05_RS16380 (WP_131617667.1, 471 aa), E0E05_RS16540 (WP_131617687.1, 482 aa)
  ATP + H2O + 4 H(+)(in) = ADP + phosphate + 5 H(+)(out)
- AtpG, FoF1-type ATP synthase, gamma subunit (COG0224; EC 7.1.2.2): E0E05_RS16415 (WP_131617674.1, 301 aa), E0E05_RS16545 (WP_131617688.1, 291 aa)
  ATP + H2O + 4 H(+)(in) = ADP + phosphate + 5 H(+)(out)
- AtpH, FoF1-type ATP synthase, delta subunit (COG0712; EC 7.1.2.2): E0E05_RS16555 (WP_131617691.1, 185 aa)
  ATP + H2O + 4 H(+)(in) = ADP + phosphate + 5 H(+)(out)
- AtpC, FoF1-type ATP synthase, epsilon subunit (COG0355; EC 7.1.2.2): E0E05_RS16385 (WP_210215734.1, 118 aa), E0E05_RS16530 (WP_131617686.1, 135 aa)
  ATP + H2O + 4 H(+)(in) = ADP + phosphate + 5 H(+)(out)
- AtpB, FoF1-type ATP synthase, membrane subunit a (COG0356; EC 7.1.2.2): E0E05_RS04545 (WP_039722868.1, 250 aa), E0E05_RS16400 (WP_131617672.1, 242 aa)
  ATP + H2O + 4 H(+)(in) = ADP + phosphate + 5 H(+)(out)
- AtpF, FoF1-type ATP synthase, membrane subunit b or b' (COG0711; EC 7.1.2.2): E0E05_RS04555 (WP_131615641.1, 180 aa), E0E05_RS04560 (WP_131615642.1, 160 aa), E0E05_RS16405 (WP_158629401.1, 293 aa)
  ATP + H2O + 4 H(+)(in) = ADP + phosphate + 5 H(+)(out)
- AtpE, FoF1-type ATP synthase, membrane subunit c/Archaeal/vacuolar-type H+-ATPase, subunit K (COG0636; EC 7.1.2.2): E0E05_RS04550 (WP_039722867.1, 75 aa), E0E05_RS17430 (WP_063718552.1, 93 aa)
  ATP + H2O + 4 H(+)(in) = ADP + phosphate + 5 H(+)(out)
- AtpZ, FoF1-type ATP synthase AtpZ/Atp1/AtpQ subunit, putative Ca2+/Mg2+ transporter (COG5336; EC 7.1.2.2): E0E05_RS04540 (WP_131615640.1, 136 aa)
  ATP + H2O + 4 H(+)(in) = ADP + phosphate + 5 H(+)(out)
Not found in this genome: AtpI (COG3312), Atp1 (COG5756), AtpR (COG5757)

Pathway or system: FoF1-type ATP synthase.
